GMP biosynthesis in Methylorubrum salsuginis

Class: Purine metabolism. Proteins placed by automatic annotation (unreviewed entries).

Sub-pathway: GMP from XMP (L-Gln route)
Step 1 of 1: GMP synthase (glutamine-hydrolyzing) (EC 6.3.5.2). Genes: guaA (SAMN04488125_10568, A0A1I4CZI6)
  XMP + L-glutamine + ATP + H2O = GMP + L-glutamate + AMP + diphosphate + 2 H(+) [RHEA:11680]
